Aminoacyl-tRNA synthetases in Salidesulfovibrio onnuriiensis IOR2

Genome GCF_008001235.1 (Thermodesulfobacteriota); 23 of 26 orthologous groups present.

- AlaS, Alanyl-tRNA synthetase (COG0013; EC 6.1.1.7): FGL65_RS11650 (WP_147821362.1, 146 aa), FGL65_RS15565 (WP_147822180.1, 879 aa)
- AsnS, Aspartyl/asparaginyl-tRNA synthetase (COG0017; EC 6.1.1.22): FGL65_RS13360 (WP_147821697.1, 455 aa)
- ArgS, Arginyl-tRNA synthetase (COG0018; EC 6.1.1.19): FGL65_RS02950 (WP_147819579.1, 547 aa)
- AspS, Aspartyl-tRNA synthetase (COG0173; EC 6.1.1.12): FGL65_RS01145 (WP_147819074.1, 609 aa)
- CysS, Cysteinyl-tRNA synthetase (COG0215; EC 6.1.1.16): FGL65_RS00865 (WP_147818962.1, 485 aa), FGL65_RS08710 (WP_147820830.1, 759 aa)
- GatA, Asp-tRNAAsn/Glu-tRNAGln amidotransferase A subunit or related amidase (COG0154; EC 6.3.5.7): FGL65_RS09100 (WP_147820901.1, 485 aa)
- GatB, Asp-tRNAAsn/Glu-tRNAGln amidotransferase B subunit (COG0064): FGL65_RS13915 (WP_147821883.1, 477 aa)
- GatC, Asp-tRNAAsn/Glu-tRNAGln amidotransferase C subunit (COG0721): FGL65_RS09095 (WP_147820900.1, 94 aa)
- GlyS, Glycyl-tRNA synthetase beta subunit (COG0751; EC 6.1.1.14): FGL65_RS12620 (WP_147821536.1, 702 aa)
- GlyQ, Glycyl-tRNA synthetase alpha subunit (COG0752; EC 6.1.1.14): FGL65_RS12625 (WP_147821537.1, 289 aa)
- HisS, Histidyl-tRNA synthetase (COG0124; EC 6.1.1.21): FGL65_RS01150 (WP_147819076.1, 413 aa)
- IleS, Isoleucyl-tRNA synthetase (COG0060; EC 6.1.1.5): FGL65_RS12490 (WP_147821511.1, 938 aa)
- LeuS, Leucyl-tRNA synthetase (COG0495; EC 6.1.1.4): FGL65_RS15995 (WP_147822256.1, 833 aa)
- LysU, Lysyl-tRNA synthetase (class II) (COG1190; EC 6.1.1.6): FGL65_RS11245 (WP_147822736.1, 501 aa)
- MetG, Methionyl-tRNA synthetase (COG0143; EC 6.1.1.10): FGL65_RS09905 (WP_147821050.1, 648 aa)
- PheS, Phenylalanyl-tRNA synthetase alpha subunit (COG0016; EC 6.1.1.20): FGL65_RS09535 (WP_147820981.1, 351 aa)
- PheT, Phenylalanyl-tRNA synthetase beta subunit (COG0072; EC 6.1.1.20): FGL65_RS09540 (WP_147820982.1, 800 aa)
- ProS, Prolyl-tRNA synthetase (COG0442; EC 6.1.1.15): FGL65_RS16140 (WP_147822282.1, 577 aa)
- SerS, Seryl-tRNA synthetase (COG0172; EC 6.1.1.11): FGL65_RS05235 (WP_147819999.1, 425 aa)
- TrpS, Tryptophanyl-tRNA synthetase (COG0180; EC 6.1.1.2): FGL65_RS06965 (WP_147820426.1, 329 aa)
- TyrS, Tyrosyl-tRNA synthetase (COG0162; EC 6.1.1.1): FGL65_RS04270 (WP_147819818.1, 426 aa)
- ThrS, Threonyl-tRNA synthetase (COG0441; EC 6.1.1.3): FGL65_RS09515 (WP_147820977.1, 646 aa)
- ValS, Valyl-tRNA synthetase (COG0525; EC 6.1.1.9): FGL65_RS16280 (WP_147822308.1, 888 aa)
Not found in this genome: GRS1 (COG0423), LysS (COG1384), SepRS (COG2024)
